Lipoprotein biosynthesis (diacylglyceryl transfer) in Paenibacillus phyllosphaerae

Class: Protein modification. Proteins placed by automatic annotation (unreviewed entries).

Member: phosphatidylglycerol--prolipoprotein diacylglyceryl transferase (EC 2.5.1.145). Genes: lgt (FHS18_005253, A0A7W5B2B3)
  L-cysteinyl-[prolipoprotein] + a 1,2-diacyl-sn-glycero-3-phospho-(1'-sn-glycerol) = an S-1,2-diacyl-sn-glyceryl-L-cysteinyl-[prolipoprotein] + sn-glycerol 1-phosphate + H(+) [RHEA:56712]
